Pentose phosphate pathway in Kangiella sediminilitoris

Class: Carbohydrate degradation. Proteins placed by automatic annotation (unreviewed entries).

Sub-pathway: D-ribose 5-phosphate from D-ribulose 5-phosphate (non-oxidative stage)
Step 1 of 1: ribose-5-phosphate isomerase (EC 5.3.1.6). Genes: rpiA (KS2013_147, A0A1B3B7X5)
  aldehydo-D-ribose 5-phosphate = D-ribulose 5-phosphate [RHEA:14657]
